Proline degradation in Intrasporangium calvum DSM 43043

Genome GCF_000184685.1 (Actinomycetota); 2 of 2 orthologous groups present.

- AdhE, Succinate-semialdehyde dehydrogenase (COG1012; EC 1.2.1.16): INTCA_RS01200 (WP_013491117.1, 574 aa), INTCA_RS01505 (WP_013491171.1, 507 aa), INTCA_RS05490 (WP_013491930.1, 484 aa), INTCA_RS05810 (WP_013491990.1, 542 aa), INTCA_RS06135 (WP_013492054.1, 295 aa), INTCA_RS06140 (WP_013492055.1, 491 aa), INTCA_RS07485 (WP_013492310.1, 489 aa), INTCA_RS08910 (WP_013492586.1, 503 aa), INTCA_RS10885 (WP_013492971.1, 478 aa), INTCA_RS11400 (WP_013493072.1, 489 aa), INTCA_RS11430 (WP_013493078.1, 482 aa), INTCA_RS11925 (WP_013493171.1, 457 aa), INTCA_RS12605 (WP_013493307.1, 542 aa), INTCA_RS16080 (WP_013493981.1, 527 aa)
  (1) succinate semialdehyde + NADP(+) + H2O = succinate + NADPH + 2 H(+). (2) succinate semialdehyde + NAD(+) + H2O = succinate + NADH + 2 H(+)
- PutA, Proline dehydrogenase (COG0506; EC 1.5.5.2): INTCA_RS03235 (WP_013491507.1, 316 aa), INTCA_RS05805 (WP_013491989.1, 308 aa)
  L-proline + a quinone = (S)-1-pyrroline-5-carboxylate + a quinol + H(+)
